Protein lipoylation via endogenous pathway in Acromyrmex insinuator

Class: Protein modification. Proteins placed by automatic annotation (unreviewed entries).

Other members. Genes: Lip2 (G6Z75_0002215, A0A836F085)
